A KEGG organism pathway
Organism: Dipodomys spectabilis (banner-tailed kangaroo rat) (Eukaryotes > Animals > Mammals > Rodents)
Projected from a reference pathway through KEGG orthologs, so not all of it need apply to this organism.

[Interactions and regulation (reference wiring, genes placed by orthology)]
Angiotensin II activates Agtr1.
Ace2 has lost its interaction with Angiotensin (1-7).
Angiotensin (1-7) has lost its interaction with Mas1.
Cybb activates Superoxide/Hydrogen peroxide.
Superoxide/Hydrogen peroxide activates Nfkb1/Rela.
Nfkb1/Rela induces expression of Tnf, 122112101 [IL6]/122112102 [IL6]/122112217 [IL6], Il1b, Il12a/Il12b, Mmp3, Mmp1, 122118582 [CCL2] and Cxcl8.
Tnf activates Tnfrsf1a.
Tnfrsf1a indirectly activates Nfkbia/Nfkbib.
Hbegf activates Egfr.
Adam17 activates Tnf, Hbegf and Il6r.
RNA has lost its interaction with the complex of Rps2 group (Rps2, Rps3, Rps5, Rps6, Rps7, Rps8, Rps9, Rps10, Rps11, Rps12, Rps13, Rps14, Rps15, Rps15a, Rps16, Rps17, Rps18, Rps19, Rps21, Rps23, Rps26, Rps27, Rps27l, Rps27a, Rps28, Fau, Rpsa, 122104249 [RP-S2e], 122126698 [RP-S3Ae], 122116591 [RP-S4e], 122124673 [RP-S8e], 122113115 [RP-S10e], 122122607 [RP-S12e], 122120394 [RP-S15Ae], 122103252 [RP-S20e], 122116530 [RP-S27e], 122116549 [RP-S27e], 122103376 [RP-S27Ae], 122120078 [RP-S27Ae], 122096125 [RP-S29e], 122122923 [RP-S29e], 122107193 [RP-S30e]) + Rpl3 group (Rpl3, Rpl3l, Rpl4, Rpl5, Rpl6, Rpl7, Rpl7a, Rpl8, Rpl9, Rpl10, Rpl10l, Rpl10a, Rpl11, Rpl13, Rpl13a, Rpl14, Rpl18, Rpl18a, Rpl19, Rpl22, Rpl22l1, Rpl23, Rpl24, Rsl24d1, Rpl26, Rpl27a, Rpl28, Rpl32, Rpl34, Rpl35, Rpl35a, Rpl36, Rpl37, Rpl38, Uba52, Rplp1, Rplp2, 122106067 [RP-L5e], 122106656 [RP-L9e], 122113226 [RP-L10e], 122119258 [RP-L10e], 122117468 [RP-L12e], 122097823 [RP-L13Ae], 122112210 [RP-L15e], 122106725 [RP-L18Ae], 122106637 [RP-L19e], 122115905 [RP-L19e], 122107197 [RP-L22e], 122107614 [RP-L22e], 122102285 [RP-L26e], 122112759 [RP-L27e], 122113632 [RP-L34e], 122118755 [RP-L35Ae], 122120129 [RP-L35Ae], 122110048 [RP-L37Ae], 122097831 [RP-L38e], 122112902 [RP-L39e], 122125201 [RP-L39e], 122108975 [RP-L44e]).
122112101 [IL6]/122112102 [IL6]/122112217 [IL6] activates Il6r.
Il6r activates Il6st.
Il6st activates Jak1.
Jak1 activates Stat3.
Stat3 activates Nfkb1/Rela.
122112101 [IL6]/122112102 [IL6]/122112217 [IL6] activates the complex of Il6r + Il6st.
The complex of Il6r + Il6st activates Jak1.
122109328 [FCGR2A] activates Syk.
122109328 [FCGR2A] indirectly activates Mapk1 group (Mapk1, Mapk3, Mapk13, Mapk14, Mapk12).
Syk activates Pik3cb group (Pik3cb, Pik3ca, Pik3cd, Pik3r2, Pik3r1, 122123339 [PIK3CA_B_D], 122108047 [PIK3R1_2_3]) and Plcg1.
Plcg1 activates Diacylglycerol.
Diacylglycerol activates Prkca/Prkcb/Prkcg.
Tlr2/Tlr4 activates Myd88.
Myd88 activates Irak1/Irak4.
Irak1/Irak4 activates Traf6.
Traf6 activates the complex of Map3k7 + Tab2.
Tlr7/Tlr8 activates Irak1/Irak4.
Tlr3 activates Traf3.
Traf3 activates the complex of Ikbke + Tbk1.
The complex of Ikbke + Tbk1 activates Irf3 by phosphorylation.
Irf3 induces expression of 122118940 [IFNA] group (122118940 [IFNA], 122118944 [IFNA], 122118945 [IFNA], 122118948 [IFNA], 122118949 [IFNA], 122118950 [IFNA], 122118956 [IFNA], 122118961 [IFNA], 122118984 [IFNA]) and Ifnb1.
Map3k7 indirectly activates Mapk10/Mapk9/Mapk8.
Map3k7 activates Chuk/Ikbkb/Ikbkg by phosphorylation.
Mapk10/Mapk9/Mapk8 activates Jun/Fos by phosphorylation.
Chuk/Ikbkb/Ikbkg phosphorylates Nfkbib/Nfkbia.
Nfkb1/Rela induces expression of Nlrp3.
Isg15 binds Ifih1.
Ifih1 activates Mavs.
Mavs activates Traf3.
Rigi activates Mavs.
122104170 [CASP1] activates Il1b.
Isg15 binds Irf3.
Cgas activates Cyclic GMP-AMP.
Cyclic GMP-AMP activates Sting1.
Sting1 binds Tbk1.
Tbk1 activates Irf3.
Ifnar1/Ifnar2 binds Jak1/Tyk2.
Jak1/Tyk2 activates Stat1 and Stat2 by phosphorylation.
Stat2 binds Irf9.
Irf9 induces expression of Adar, 122098546 [OAS] and Eif2ak2.
Stat1 binds Irf9.
C1qa group (C1qa, C1qb, C1qc, C1r, C1s) activates C2 and C4a.
Cfb activates C3.
C3 activates C3ar1.
C5 activates C5 group (C5, C6, C7, C8a, C8b, C8g, C9) and C5ar1.
C5ar1 indirectly activates Selp and Vwf.
C6 group (C6, C7, C8a, C8b, C8g, C9) activates C5 group.
Mbl2/122116573 [MBL] activates Masp1/Masp2.
Masp1/Masp2 activates Masp1 and F2.
Masp1 activates Cfd.
Cfd activates C3.
F2 activates F13a1.

[Genes]
Pik3cb (122095294): phosphatidylinositol 4,5-bisphosphate 3-kinase catalytic subunit beta isoform [K00922; EC 2.7.1.153]
Pik3ca (122107232): phosphatidylinositol 4,5-bisphosphate 3-kinase catalytic subunit alpha isoform [K00922; EC 2.7.1.153]
Pik3cd (122121501): phosphatidylinositol 4,5-bisphosphate 3-kinase catalytic subunit delta isoform isoform X1 [K00922; EC 2.7.1.153]
122123339: phosphatidylinositol 4,5-bisphosphate 3-kinase catalytic subunit delta isoform-like [K00922; EC 2.7.1.153]
Plcg1 (122120202): 1-phosphatidylinositol 4,5-bisphosphate phosphodiesterase gamma-1 [K01116; EC 3.1.4.11]
122103272: angiotensin-converting enzyme [K01283; EC 3.4.15.1]
122103576: angiotensin-converting enzyme-like protein Ace3 [K01283; EC 3.4.15.1]
F2 (122104962): prothrombin [K01313; EC 3.4.21.5]
C1r (122097951): complement C1r subcomponent [K01330; EC 3.4.21.41]
C1s (122101967): LOW QUALITY PROTEIN: complement C1s subcomponent [K01331; EC 3.4.21.42]
C2 (122111495): complement C2 isoform X1 [K01332; EC 3.4.21.43]
Cfd (122122752): complement factor D [K01334; EC 3.4.21.46]
Cfb (122111494): complement factor B [K01335; EC 3.4.21.47]
122104170: caspase-1-like isoform X1 [K01370; EC 3.4.22.36]
Mmp1 (122110407): interstitial collagenase [K01388; EC 3.4.24.7]
Mmp3 (122110302): stromelysin-1 [K01394; EC 3.4.24.17]
Nfkb1 (122127164): nuclear factor NF-kappa-B p105 subunit isoform X1 [K02580]
Nfkbib (122097420): NF-kappa-B inhibitor beta [K02581]
Pik3r2 (122100872): LOW QUALITY PROTEIN: phosphatidylinositol 3-kinase regulatory subunit beta [K02649]
122108047: phosphoinositide-3-kinase regulatory subunit alpha/beta/delta [K02649]
Pik3r1 (122117343): phosphatidylinositol 3-kinase regulatory subunit alpha isoform X1 [K02649]
Prkca (122128350): protein kinase C alpha type [K02677; EC 2.7.11.13]
Rpl10a (122111409): large subunit ribosomal protein L10Ae [K02865]
Rpl10 (122097013): large subunit ribosomal protein L10e [K02866]
Rpl10l (122106535): large subunit ribosomal protein L10e [K02866]
122113226: large subunit ribosomal protein L10e [K02866]
122119258: large subunit ribosomal protein L10e [K02866]
Rpl11 (122115295): large subunit ribosomal protein L11e [K02868]
122117468: 60S ribosomal protein L12-like [K02870]
122097823: large subunit ribosomal protein L13Ae [K02872]
Rpl13a (122125713): large subunit ribosomal protein L13Ae [K02872]
Rpl13 (122127932): large subunit ribosomal protein L13e [K02873]
Rpl14 (122124884): large subunit ribosomal protein L14e [K02875]
122112210: 60S ribosomal protein L15-like [K02877]
Rpl18a (122100881): large subunit ribosomal protein L18Ae [K02882]
122106725: large subunit ribosomal protein L18Ae [K02882]
Rpl18 (122125500): large subunit ribosomal protein L18e [K02883]
Rpl19 (122103424): 60S ribosomal protein L19 [K02885]
122106637: 60S ribosomal protein L19-like [K02885]
122115905: 60S ribosomal protein L19-like [K02885]
Rpl22 (122102212): large subunit ribosomal protein L22e [K02891]
122107197: large subunit ribosomal protein L22e [K02891]
Rpl22l1 (122107247): large subunit ribosomal protein L22e [K02891]
122107614: large subunit ribosomal protein L22e [K02891]
Rpl23 (122103447): large subunit ribosomal protein L23e [K02894]
Rpl24 (122105433): large subunit ribosomal protein L24e [K02896]
Rsl24d1 (122114566): large subunit ribosomal protein L24e [K02896]
Rpl26 (122100437): large subunit ribosomal protein L26e [K02898]
122102285: large subunit ribosomal protein L26e [K02898]
Rpl27a (122117801): large subunit ribosomal protein L27Ae [K02900]
122112759: 60S ribosomal protein L27-like [K02901]
Rpl28 (122110643): large subunit ribosomal protein L28e [K02903]
Rpl32 (122108182): large subunit ribosomal protein L32e [K02912]
122113632: large subunit ribosomal protein L34e [K02915]
Rpl34 (122127240): large subunit ribosomal protein L34e [K02915]
Rpl35a (122098586): 60S ribosomal protein L35a [K02917]
122118755: 60S ribosomal protein L35a-like [K02917]
122120129: 60S ribosomal protein L35a-like [K02917]
Rpl35 (122107133): large subunit ribosomal protein L35e [K02918]
Rpl36 (122122827): large subunit ribosomal protein L36e [K02920]
122110048: 60S ribosomal protein L37a-like [K02921]
Rpl37 (122116956): large subunit ribosomal protein L37e [K02922]
122097831: large subunit ribosomal protein L38e [K02923]
Rpl38 (122103261): large subunit ribosomal protein L38e [K02923]
122112902: 60S ribosomal protein L39-like [K02924]
122125201: 60S ribosomal protein L39-like [K02924]
Rpl3 (122123555): large subunit ribosomal protein L3e [K02925]
Rpl3l (122123699): large subunit ribosomal protein L3e [K02925]
Uba52 (122100897): ubiquitin-60S ribosomal protein L40 [K02927]
122108975: 60S ribosomal protein L36a-like [K02929]
Rpl4 (122114587): large subunit ribosomal protein L4e [K02930]
122106067: large subunit ribosomal protein L5e [K02932]
Rpl5 (122106289): large subunit ribosomal protein L5e [K02932]
Rpl6 (122098593): large subunit ribosomal protein L6e [K02934]
Rpl7a (122108954): large subunit ribosomal protein L7Ae [K02936]
Rpl7 (122095607): large subunit ribosomal protein L7e [K02937]
Rpl8 (122098911): large subunit ribosomal protein L8e [K02938]
122106656: large subunit ribosomal protein L9e [K02940]
Rpl9 (122106752): large subunit ribosomal protein L9e [K02940]
Rplp1 (122122994): large subunit ribosomal protein LP1 [K02942]
Rplp2 (122102578): large subunit ribosomal protein LP2 [K02943]
Rps10 (122111066): small subunit ribosomal protein S10e [K02947]
122113115: small subunit ribosomal protein S10e [K02947]
Rps11 (122125715): small subunit ribosomal protein S11e [K02949]
Rps12 (122099621): small subunit ribosomal protein S12e [K02951]
122122607: small subunit ribosomal protein S12e [K02951]
Rps13 (122117667): small subunit ribosomal protein S13e [K02953]
Rps14 (122118220): small subunit ribosomal protein S14e [K02955]
Rps15a (122101035): small subunit ribosomal protein S15Ae [K02957]
122120394: small subunit ribosomal protein S15Ae [K02957]
Rps15 (122122745): small subunit ribosomal protein S15e [K02958]
Rps16 (122097373): small subunit ribosomal protein S16e [K02960]
Rps17 (122101471): small subunit ribosomal protein S17e [K02962]
Rps18 (122111101): small subunit ribosomal protein S18e [K02964]
Rps19 (122097456): small subunit ribosomal protein S19e [K02966]
122103252: 40S ribosomal protein S20-like [K02969]
Rps21 (122124994): small subunit ribosomal protein S21e [K02971]
Rps23 (122117149): small subunit ribosomal protein S23e [K02973]
Rps26 (122124090): small subunit ribosomal protein S26e [K02976]
122103376: ubiquitin-40S ribosomal protein S27a [K02977]
Rps27a (122117494): ubiquitin-40S ribosomal protein S27a [K02977]
122120078: ubiquitin-40S ribosomal protein S27a-like [K02977]
Rps27 (122109421): small subunit ribosomal protein S27e [K02978]
Rps27l (122114685): small subunit ribosomal protein S27e [K02978]
122116530: small subunit ribosomal protein S27e [K02978]
122116549: small subunit ribosomal protein S27e [K02978]
Rps28 (122119663): small subunit ribosomal protein S28e [K02979]
122096125: 40S ribosomal protein S29-like [K02980]
122122923: 40S ribosomal protein S29 [K02980]
122104249: small subunit ribosomal protein S2e [K02981]
Rps2 (122123701): small subunit ribosomal protein S2e [K02981]
Fau (122104928): small subunit ribosomal protein S30e [K02983]
122107193: small subunit ribosomal protein S30e [K02983]
122126698: 40S ribosomal protein S3a [K02984]
Rps3 (122114909): small subunit ribosomal protein S3e [K02985]
122116591: 40S ribosomal protein S4-like [K02987]
Rps5 (122110704): small subunit ribosomal protein S5e [K02989]
Rps6 (122118947): 40S ribosomal protein S6 [K02991]
Rps7 (122108802): small subunit ribosomal protein S7e [K02993]
Rps8 (122106116): small subunit ribosomal protein S8e [K02995]
122124673: small subunit ribosomal protein S8e [K02995]
Rps9 (122110707): small subunit ribosomal protein S9e [K02997]
Rpsa (122124885): small subunit ribosomal protein SAe [K02998]
Tnf (122111281): tumor necrosis factor isoform X1 [K03156]
Tnfrsf1a (122102541): tumor necrosis factor receptor superfamily member 1A [K03158]
Traf3 (122122592): TNF receptor-associated factor 3 isoform X1 [K03174]
Traf6 (122117775): TNF receptor-associated factor 6 isoform X1 [K03175; EC 2.3.2.27]
Vwf (122102538): LOW QUALITY PROTEIN: von Willebrand factor [K03900]
Fga (122127172): fibrinogen alpha chain [K03903]
Fgb (122127131): fibrinogen beta chain [K03904]
Fgg (122127235): fibrinogen gamma chain [K03905]
F13a1 (122114040): coagulation factor XIII A chain isoform X1 [K03917; EC 2.3.2.13]
C1qa (122115215): complement C1q subcomponent subunit A [K03986]
C1qb (122115202): complement C1q subcomponent subunit B [K03987]
C1qc (122115216): complement C1q subcomponent subunit C [K03988]
C4a (122111109): complement C4-A [K03989]
C3 (122122722): complement C3 [K03990]
122116573: mannose-binding lectin [K03991]
Mbl2 (122122361): mannose-binding lectin [K03991]
Masp1 (122098289): mannan-binding lectin serine protease 1 [K03992; EC 3.4.21.-]
Masp2 (122121477): mannan-binding lectin serine protease 2 [K03993; EC 3.4.21.104]
C5 (122107097): complement C5 [K03994]
C6 (122116949): complement component C6 [K03995]
C7 (122117001): complement component C7 [K03996]
C8a (122124594): complement component C8 alpha chain [K03997]
C8b (122124589): complement component C8 beta chain [K03998]
C8g (122099720): complement component C8 gamma chain isoform X1 [K03999]
C9 (122116988): complement component C9 [K04000]
C3ar1 (122127023): C3a anaphylatoxin chemotactic receptor [K04009]
C5ar1 (122125751): C5a anaphylatoxin chemotactic receptor 1 [K04010]
Agtr1 (122095227): type-1 angiotensin II receptor [K04166]
Mas1 (122116131): proto-oncogene Mas [K04303]
Egfr (122112209): epidermal growth factor receptor isoform X1 [K04361; EC 2.7.10.1]
Mapk1 (122095844): mitogen-activated protein kinase 1 [K04371; EC 2.7.11.24]
Mapk3 (122096287): mitogen-activated protein kinase 3 [K04371; EC 2.7.11.24]
Fos (122118881): proto-oncogene c-Fos [K04379]
Tab2 (122102982): TGF-beta-activated kinase 1 and MAP3K7-binding protein 2 [K04404]
Map3k7 (122107728): mitogen-activated protein kinase kinase kinase 7 isoform X1 [K04427; EC 2.7.11.25]
Mapk10 (122097824): mitogen-activated protein kinase 10 isoform X1 [K04440; EC 2.7.11.24]
Mapk9 (122115378): mitogen-activated protein kinase 9 isoform X1 [K04440; EC 2.7.11.24]
Mapk8 (122116492): mitogen-activated protein kinase 8 isoform X1 [K04440; EC 2.7.11.24]
Mapk13 (122111502): mitogen-activated protein kinase 13 [K04441; EC 2.7.11.24]
Mapk14 (122111503): mitogen-activated protein kinase 14 isoform X1 [K04441; EC 2.7.11.24]
Mapk12 (122123649): mitogen-activated protein kinase 12 isoform X1 [K04441; EC 2.7.11.24]
Jun (122108943): transcription factor AP-1 [K04448]
Chuk (122115917): inhibitor of nuclear factor kappa-B kinase subunit alpha isoform X1 [K04467; EC 2.7.11.10]
Il1b (122100606): interleukin-1 beta [K04519]
Stat3 (122103310): signal transducer and activator of transcription 3 isoform X1 [K04692]
Irf9 (122113394): LOW QUALITY PROTEIN: interferon regulatory factor 9 [K04693]
Myd88 (122096770): myeloid differentiation primary response protein MyD88 [K04729]
Irak1 (122097062): interleukin-1 receptor-associated kinase 1 [K04730; EC 2.7.11.1]
Irak4 (122106144): interleukin-1 receptor-associated kinase 4 [K04733; EC 2.7.11.1]
Nfkbia (122106511): NF-kappa-B inhibitor alpha [K04734]
Rela (122105094): transcription factor p65 isoform X1 [K04735]
Il6r (122109388): interleukin-6 receptor subunit alpha [K05055]
Il6st (122117279): interleukin-6 receptor subunit beta isoform X1 [K05060]
Ifnar1 (122114214): interferon alpha/beta receptor 1 [K05130]
Ifnar2 (122114217): interferon alpha/beta receptor 2 [K05131]
Tlr3 (122125841): toll-like receptor 3 [K05401]
Tlr7 (122108540): toll-like receptor 7 [K05404]
122112101: interleukin 6 [K05405]
122112102: interleukin 6 [K05405]
122112217: interleukin 6 [K05405]
Il12a (122112737): interleukin-12 subunit alpha [K05406]
Tbk1 (122124190): serine/threonine-protein kinase TBK1 [K05410; EC 2.7.11.10]
Irf3 (122125825): interferon regulatory factor 3 [K05411]
122118940: interferon alpha [K05414]
122118944: interferon alpha [K05414]
122118945: interferon alpha [K05414]
122118948: interferon alpha [K05414]
122118949: interferon alpha [K05414]
122118950: interferon alpha [K05414]
122118956: interferon alpha [K05414]
122118961: interferon alpha [K05414]
122118984: interferon alpha [K05414]
Ifnb1 (122118962): interferon beta [K05415]
Csf3 (122103508): granulocyte colony-stimulating factor isoform X1 [K05423]
Il12b (122125036): interleukin-12 subunit beta [K05425]
Csf2 (122115489): granulocyte-macrophage colony-stimulating factor [K05427]
Il2 (122119081): interleukin-2 [K05429]
Syk (122113605): tyrosine-protein kinase SYK isoform X1 [K05855; EC 2.7.10.2]
Adam17 (122108773): disintegrin and metalloproteinase domain-containing protein 17 isoform X1 [K06059; EC 3.4.24.86]
122109328: low affinity immunoglobulin gamma Fc region receptor III-like isoform X1 [K06472]
Selp (122103780): P-selectin isoform X1 [K06496]
Nrp1 (122113049): neuropilin-1 isoform X1 [K06724]
Ikbkb (122107663): inhibitor of nuclear factor kappa-B kinase subunit beta isoform X1 [K07209; EC 2.7.11.10]
Ikbkg (122097005): NF-kappa-B essential modulator isoform X1 [K07210]
Ikbke (122109675): inhibitor of nuclear factor kappa-B kinase subunit epsilon [K07211; EC 2.7.11.10]
Hbegf (122118157): proheparin-binding EGF-like growth factor [K08523]
Tmprss2 (122114297): transmembrane protease serine 2 [K09633; EC 3.4.21.122]
Ace2 (122108549): angiotensin-converting enzyme 2 [K09708; EC 3.4.17.23]
Cxcl8 (122106900): interleukin-8 [K10030]
Tlr2 (122127146): toll-like receptor 2 [K10159]
Tlr4 (122107098): toll-like receptor 4 isoform X1 [K10160]
Tlr8 (122108518): toll-like receptor 8 [K10170]
Jak1 (122110980): tyrosine-protein kinase JAK1 [K11217; EC 2.7.10.2]
Tyk2 (122119834): non-receptor tyrosine-protein kinase TYK2 [K11219; EC 2.7.10.2]
Stat1 (122115055): signal transducer and activator of transcription 1-alpha/beta [K11220]
Stat2 (122124118): signal transducer and activator of transcription 2 isoform X1 [K11221]
Isg15 (122127387): ubiquitin cross-reactive protein [K12159]
Rigi (122123200): antiviral innate immune response receptor RIG-I [K12646; EC 5.6.2.6]
Ifih1 (122124962): interferon-induced helicase C domain-containing protein 1 [K12647; EC 5.6.2.6]
Mavs (122120262): mitochondrial antiviral-signaling protein [K12648]
Sting1 (122118148): stimulator of interferon genes protein [K12654]
Cxcl10 (122106717): C-X-C motif chemokine 10 [K12671]
Nlrp3 (122098963): NACHT, LRR and PYD domains-containing protein 3 [K12800]
Adar (122109246): double-stranded RNA-specific adenosine deaminase isoform X1 [K12968; EC 3.5.4.37]
122098546: 2'-5'-oligoadenylate synthase 1-like [K14216; EC 2.7.7.84]
122118582: C-C motif chemokine 2-like [K14624]
Eif2ak2 (122104582): interferon-induced, double-stranded RNA-activated protein kinase isoform X1 [K16195; EC 2.7.11.1]
Cgas (122113960): cyclic GMP-AMP synthase [K17834; EC 2.7.7.86]
Prkcb (122116145): protein kinase C beta type isoform X1 [K19662; EC 2.7.11.13]
Prkcg (122110671): protein kinase C gamma type isoform X1 [K19663; EC 2.7.11.13]
Cybb (122128141): cytochrome b-245 heavy chain [K21421; EC 1.-.-.-]

This pathway is Coronavirus disease - COVID-19 - Dipodomys spectabilis (banner-tailed kangaroo rat).
KEGG pathway dsp05171
Class: Human Diseases > Infectious disease: viral
